A KEGG organism pathway
Organism: Vicugna pacos (alpaca) (Eukaryotes > Animals > Mammals > Artiodactyla)
Derived from the reference map by orthology, which does not show that the pathway is active here.

[Reactions]
  2-Aminoethylphosphonate => CMP-2-aminoethylphosphonate. CTP + 2-Aminoethylphosphonate <=> Diphosphate + CMP-2-aminoethylphosphonate (R04247, EC 2.7.7.14). Catalysed by ethanolamine-phosphate cytidylyltransferase: PCYT2 (102528829).
  CMP-2-aminoethylphosphonate => Diacylglyceryl-2-aminoethylphosphonate. CMP-2-aminoethylphosphonate + 1,2-Diacyl-sn-glycerol <=> CMP + Diacylglyceryl-2-aminoethylphosphonate (R04920, EC 2.7.8.1). Catalysed by ethanolaminephosphotransferase: SELENOI (102540590); choline/ethanolamine phosphotransferase: CEPT1 (102533374).
  N-Trimethyl-2-aminoethylphosphonate => CMP-N-trimethyl-2-aminoethylphosphonate. CTP + N-Trimethyl-2-aminoethylphosphonate <=> Diphosphate + CMP-N-trimethyl-2-aminoethylphosphonate (R02590, EC 2.7.7.15). Catalysed by choline-phosphate cytidylyltransferase: PCYT1B (102524653), PCYT1A (102534645).
  CMP-N-trimethyl-2-aminoethylphosphonate => Diacylglyceryl-N-trimethyl-2-aminoethylphosphonate. CMP-N-trimethyl-2-aminoethylphosphonate + 1,2-Diacyl-sn-glycerol <=> CMP + Diacylglyceryl-N-trimethyl-2-aminoethylphosphonate (R04922, EC 2.7.8.2). Catalysed by diacylglycerol cholinephosphotransferase: CHPT1 (102543337); choline/ethanolamine phosphotransferase: CEPT1.

The pathway described above: Phosphonate and phosphinate metabolism - Vicugna pacos (alpaca)
KEGG pathway vpc00440
Class: Metabolism > Metabolism of other amino acids
